Clusters of the STRING functional association network
Organism: Sus scrofa

Mixed, incl. Cornified envelope, and Desmosomal cadherin: DSP, PNPLA1, KRTDAP, DSC1, TMEM79, PPL, SCEL, CASP14, KLHL23, EVPL, ALOXE3, DSG1, NIPAL4, HRNR, CYP4F22, I3LQK7_PIG, LOC110260322, DSG3, RPTN, TGM1, PKP3, PKP1, LMO7, LIPN, SERPINB12, ASPRV1, DSC2, KLK6, CDSN, KLK7, SBSN, DSG2, PERP, MCF2L2, COLEC12, TGM6, ABCA12, LOC100627836, HEPACAM, PKP2, DMKN, PPM1L
Mixed, incl. Cornified envelope, and Desmosomal cadherin: DSP, PNPLA1, KRTDAP, DSC1, TMEM79, PPL, CASP14, EVPL, ALOXE3, DSG1, NIPAL4, HRNR, CYP4F22, I3LQK7_PIG, LOC110260322, DSG3, RPTN, TGM1, PKP3, PKP1, LIPN, SERPINB12, ASPRV1, DSC2, KLK6, CDSN, KLK7, SBSN, DSG2, PERP, TGM6, ABCA12, LOC100627836, HEPACAM, PKP2, DMKN
Mixed, incl. Desmosome, and Cornified envelope: DSP, PNPLA1, DSC1, TMEM79, PPL, CASP14, EVPL, ALOXE3, DSG1, NIPAL4, HRNR, CYP4F22, I3LQK7_PIG, LOC110260322, DSG3, RPTN, TGM1, PKP3, PKP1, LIPN, ASPRV1, DSC2, CDSN, KLK7, DSG2, PERP, ABCA12, LOC100627836, PKP2
Mixed, incl. Desmosome, and Plakin: DSP, PNPLA1, DSC1, PPL, CASP14, EVPL, ALOXE3, DSG1, NIPAL4, CYP4F22, DSG3, RPTN, TGM1, PKP3, PKP1, LIPN, ASPRV1, DSC2, CDSN, DSG2, PERP, ABCA12, PKP2
Mixed, incl. Plakin, and Aspartyl protease: PNPLA1, PPL, CASP14, EVPL, ALOXE3, NIPAL4, CYP4F22, RPTN, TGM1, LIPN, ASPRV1, CDSN, ABCA12
Mixed, incl. Plakin, and Aspartyl protease: PPL, CASP14, EVPL, RPTN, TGM1, ASPRV1, CDSN
Spliceosomal snRNP complex: DDX23, SNRPF, SNRNP40, SNRPD1, SF3B4, CD2BP2, SNRNP200, SF3B6, SNRPD3, SF3B2, SART1, BUD13, EFTUD2, PRPF8, SNRPN, PRPF4, SNRPE, RBMX2, SNRPG, SNIP1, SF3B1, PHF5A, LSM6, A0A286ZN63_PIG, C19orf54, TXNL4A, SNRPB2, SF3A1, PRPF31, A0A287ANQ5_PIG, SF3B3, PRPF6, A0A287AZB7_PIG, LSM2, PRPF3, SNRPA1, LSM4, DDX46, TXNL4B, LSM8, SNRPD2, LSM7, SF3A3, LSM5, LSM3
Mixed, incl. Lipase, eukaryotic, and Patatin-like phospholipase domain-containing protein: PNPLA1, ALOXE3, NIPAL4, CYP4F22, LIPN
Desmosome organization, and Desmosomal cadherin: DSP, DSG3, PKP3, DSC2, DSG2, PKP2
Spliceosomal snRNP complex: SNRPF, SNRPD1, SF3B4, SNRNP200, SF3B6, SNRPD3, SF3B2, SART1, PRPF8, SNRPN, PRPF4, SNRPE, SNRPG, SF3B1, PHF5A, LSM6, A0A286ZN63_PIG, SNRPB2, SF3A1, PRPF31, A0A287ANQ5_PIG, SF3B3, PRPF6, A0A287AZB7_PIG, LSM2, PRPF3, SNRPA1, LSM4, DDX46, TXNL4B, LSM8, SNRPD2, LSM7, SF3A3, LSM5, LSM3
Mixed, incl. Filaggrin, and Caspase domain: TMEM79, HRNR, I3LQK7_PIG, LOC110260322, KLK7, LOC100627836
Mixed, incl. Cornified envelope assembly, and Lamellar body: KRTDAP, SERPINB12, KLK6, SBSN, HEPACAM, DMKN
Mixed, incl. Domain of unknown function DUF4757, and Toll-like receptor 3 signaling pathway: SCEL, KLHL23, LMO7, MCF2L2, COLEC12, PPM1L
Spliceosomal tri-snRNP complex: SNRPF, SNRPD1, SNRNP200, SNRPD3, SART1, PRPF8, SNRPN, PRPF4, SNRPE, SNRPG, LSM6, PRPF31, PRPF6, LSM2, PRPF3, LSM4, LSM8, SNRPD2, LSM7, LSM5, LSM3
Mixed, incl. Secretoglobin, and Interferon alpha/beta/delta: KRT85, KRT84, PLA2G2C, TUSC1, IFN-OMEGA-3, IFN-DELTA-1, RFX8, PHEROC, SCGB1D1, IFN-DELTA-6, IFN-OMEGA-2, ATP10B
Secretoglobin, and Interferon alpha/beta/delta: IFN-OMEGA-3, PHEROC, SCGB1D1, IFN-DELTA-6, IFN-OMEGA-2
snRNP Sm proteins, and Sm domain, eukaryotic/archaea-type: SNRPF, SNRPD1, SNRPD3, SNRPN, SNRPE, SNRPG, LSM6, LSM2, LSM4, LSM8, SNRPD2, LSM7, LSM5, LSM3
Mixed, incl. Menorin, and Cardiac chamber ballooning: PLEKHH3, KRT24, ADPRHL1, WDCP, GRTP1, FAM151A
pICln-Sm protein complex, and Sm-like protein Lsm6/SmF: SNRPF, SNRPD1, SNRPD3, SNRPE, SNRPG, SNRPD2
Keratin, high sulfur B2 protein, and PMG protein: LOC100523275, LOC106504189, F1RZX5_PIG, KRTAP24-1, KRTAP27-1, LOC100622826, I3LQH1_PIG, I3LR68_PIG, LOC100625858, LOC100623393, LOC106508044, A0A286ZR54_PIG, A0A286ZU26_PIG, A0A286ZZR0_PIG, A0A287A7I5_PIG, A0A287AC22_PIG, LOC102160031, KRTAP11-1, LOC100518807, A0A287ALM4_PIG, LOC110256008, LOC110256282, LOC102164863, ENSSSCP00000048550, LOC100625168, A0A287BCH5_PIG, LOC100517674, KRTAP16-1, A0A5G2RJ22_PIG
Keratin, and Keratin, high-sulphur matrix protein: LOC106504189, F1RZX5_PIG, LOC100622826, I3LQH1_PIG, I3LR68_PIG, LOC100623393, LOC106508044, A0A286ZR54_PIG, A0A286ZU26_PIG, A0A286ZZR0_PIG, A0A287A7I5_PIG, A0A287AC22_PIG, LOC102160031, KRTAP11-1, LOC100518807, A0A287ALM4_PIG, LOC110256008, LOC110256282, ENSSSCP00000048550, LOC100625168, A0A287BCH5_PIG, LOC100517674, KRTAP16-1
Keratin, and Keratin, high-sulphur matrix protein: LOC106504189, F1RZX5_PIG, I3LQH1_PIG, I3LR68_PIG, LOC100623393, LOC106508044, A0A286ZR54_PIG, A0A286ZU26_PIG, A0A286ZZR0_PIG, KRTAP11-1, A0A287ALM4_PIG, LOC110256008, LOC110256282, ENSSSCP00000048550, LOC100625168, A0A287BCH5_PIG, LOC100517674, KRTAP16-1
Keratin, high sulfur B2 protein, and Keratin, high-sulphur matrix protein: LOC106504189, F1RZX5_PIG, LOC106508044, A0A286ZR54_PIG, A0A286ZU26_PIG, KRTAP11-1, LOC110256008, LOC110256282, ENSSSCP00000048550, LOC100625168, KRTAP16-1
Keratin, high-sulphur matrix protein, and Keratin: LOC106504189, F1RZX5_PIG, A0A286ZR54_PIG, KRTAP11-1, LOC110256008
Keratin: I3LQH1_PIG, I3LR68_PIG, A0A286ZZR0_PIG, A0A287ALM4_PIG, A0A287BCH5_PIG, LOC100517674
PMG protein, and Keratin-associated protein: KRTAP24-1, KRTAP27-1, LOC100625858, LOC102164863, A0A5G2RJ22_PIG
Mostly uncharacterized, incl. Inositol trisphosphate biosynthetic process, and Laminin interactions: BTBD11, SERPINA12, FAM92B, LAMA4, SLC16A4, SLC6A17, OTOA, LOC100522569, MAATS1, LOC110259554, PTPN4, KRT34, DNAJC28, MMP25, SLC35G2, KRT31, VRK2, SBNO1, C19orf44, KIAA0513, MSANTD4, GPALPP1, MEGF11, LOC110258894, ADAMTSL1, LOC110258895, SLC4A10, FRYL, UBE3B, MAP3K13, NRAP, ZNF536, CTSO, CCDC117, PTAFR, LOC100513978, ZNF804A, PLA1A, CCDC82, LRRC2, CCDC171, LUZP2, A0A5G2Q9W0_PIG, TBC1D12, ENSSSCP00000062187, DEPP1, KLHL36, LOC100627608, TCOF1, VEPH1, LOC100514157, C1QTNF7, CNTNAP5, CSMD3, OSBPL2, A0A5G2R684_PIG
Mostly uncharacterized, incl. Inositol trisphosphate biosynthetic process, and Laminin interactions: BTBD11, FAM92B, LAMA4, SLC16A4, SLC6A17, OTOA, MAATS1, PTPN4, KRT34, DNAJC28, MMP25, SLC35G2, KRT31, VRK2, SBNO1, C19orf44, KIAA0513, MSANTD4, GPALPP1, MEGF11, SLC4A10, FRYL, UBE3B, MAP3K13, NRAP, ZNF536, CTSO, CCDC117, PTAFR, ZNF804A, PLA1A, CCDC82, LRRC2, CCDC171, LUZP2, A0A5G2Q9W0_PIG, TBC1D12, DEPP1, KLHL36, LOC100627608, TCOF1, VEPH1, CNTNAP5, CSMD3, OSBPL2
Mostly uncharacterized, incl. Inositol trisphosphate biosynthetic process, and Laminin interactions: FAM92B, LAMA4, SLC16A4, MAATS1, PTPN4, KRT34, DNAJC28, KRT31, KIAA0513, MSANTD4, GPALPP1, MEGF11, MAP3K13, NRAP, CCDC117, PTAFR, PLA1A, CCDC82, LRRC2, CCDC171, A0A5G2Q9W0_PIG, TBC1D12, DEPP1, KLHL36, VEPH1, CNTNAP5, OSBPL2
Mostly uncharacterized, incl. Inositol trisphosphate biosynthetic process, and Laminin interactions: FAM92B, LAMA4, SLC16A4, MAATS1, PTPN4, DNAJC28, KIAA0513, MSANTD4, MEGF11, MAP3K13, NRAP, CCDC117, PTAFR, PLA1A, CCDC171, A0A5G2Q9W0_PIG, TBC1D12, DEPP1, KLHL36, VEPH1, CNTNAP5, OSBPL2
Mostly uncharacterized, incl. FAM92 protein, and PTPN3/4, FERM domain C-lobe: FAM92B, MAATS1, PTPN4, KIAA0513, MAP3K13, PLA1A, CCDC171, TBC1D12, DEPP1, KLHL36, OSBPL2
Mixed, incl. FAM92 protein, and SBF1/SBF2 domain: FAM92B, KIAA0513, CCDC171, DEPP1, KLHL36
Mixed, incl. Myb/SANT-like DNA-binding domain 5, and Negative regulation of SMAD protein signal transduction: SLC16A4, MSANTD4, CCDC117, VEPH1, CNTNAP5
Domain of unknown function DUF4211, and Keratin, type I: KRT34, KRT31, GPALPP1, CCDC82, LRRC2
U6 snRNP: LSM6, LSM4, LSM8, LSM7, LSM5
Mostly uncharacterized, incl. Dendritic microtubule, and Protein strawberry notch: BTBD11, SLC6A17, OTOA, MMP25, SLC35G2, VRK2, SBNO1, SLC4A10, FRYL, UBE3B, ZNF536, CTSO, ZNF804A, LUZP2, CSMD3
Mixed, incl. CA3 pyramidal cell dendrite, and Cell morphogenesis C-terminal: BTBD11, OTOA, SLC4A10, FRYL, ZNF536, CSMD3
Mixed, incl. Dendritic microtubule, and Protein strawberry notch: SLC6A17, SLC35G2, VRK2, SBNO1, ZNF804A, LUZP2
Mixed, incl. Positive regulation of cellular response to insulin stimulus, and PLAC (protease and lacunin) domain: SERPINA12, LOC100522569, LOC110259554, LOC110258894, ADAMTSL1, LOC100513978, ENSSSCP00000062187, LOC100514157, C1QTNF7, A0A5G2R684_PIG
Mixed, incl. PLAC (protease and lacunin) domain, and Positive regulation of insulin receptor signaling pathway: SERPINA12, ADAMTSL1, LOC100513978, LOC100514157, C1QTNF7
